Organism: Mus musculus (translated from human by orthology)
Evidence: text mining, prediction, high-throughput screens or automatic expansion of pathway diagrams; not curated as such by hand

Text-mined or predicted regulation:
1. Transcription factors without a cited paper, each regulates transcription of [this gene product]: Foxp1, Sox2 [PAZAR, DoRothEA confidence D]; Max, Myc [ENCODE-proximal]

Target: Gpn3
Identifier: Q9D3W4
Protein name: GPN-loop GTPase 3